ceramide degradation

Organism: Saccharum spontaneum
Source: WildsugarcaneCyc enzyme list, placed on PMN pathways by enzyme name (computationally predicted pathway/genome database)

Reaction steps:
1. a ceramide + H2O => a sphingoid base + a fatty acid (EC 3.5.1.23; RXN-11375)
   no enzyme is linked to this step in the database
2. a sphingoid base + ATP => a sphingoid 1-phosphate + ADP + H+ (EC 2.7.1.91; RXN-11376)
   enzyme: sphingoid base kinase, encoded by SSPON.01G0021480-1A, SSPON.01G0021480-1P, SSPON.03G0005360-1A, SSPON.01G0021480-2C, SSPON.05G0006100-1A, SSPON.02G0005270-1A, SSPON.03G0005360-2B, SSPON.06G0011320-2P, SSPON.05G0024240-1B, SSPON.05G0024240-2C, SSPON.01G0044510-1B, SSPON.02G0005270-2B, SSPON.05G0024240-3D, SSPON.06G0011320-1P, SSPON.03G0005360-3D, SSPON.06G0011320-2B, SSPON.06G0030490-1C, SSPON.02G0005270-3D
3. a sphingoid 1-phosphate => O-phosphoethanolamine + an aldehyde (RXN-11377)
   no enzyme is linked to this step in the database

Genes (18): SSPON.01G0021480-1A, SSPON.01G0021480-1P, SSPON.03G0005360-1A, SSPON.01G0021480-2C, SSPON.05G0006100-1A, SSPON.02G0005270-1A, SSPON.03G0005360-2B, SSPON.06G0011320-2P, SSPON.05G0024240-1B, SSPON.05G0024240-2C, SSPON.01G0044510-1B, SSPON.02G0005270-2B, SSPON.05G0024240-3D, SSPON.06G0011320-1P, SSPON.03G0005360-3D, SSPON.06G0011320-2B, SSPON.06G0030490-1C, SSPON.02G0005270-3D

Identifier: PWY-6483
Pathway class: Fatty Acid and Lipid Degradation
Evidence in the reference record: computational

Summary (from the reference record of this pathway):
General Background Sphingolipids are ubiquitous cell components present in eukaryotes and bacteria. A sphingolipid molecule is typically composed of a long-chain base (LCB, also known as sphingoid base), an amide linked fatty acyl chain, and a polar head. Ceramides (without a polar head group), glycosylceramides, and glycosylinositolphosphoceramides (GIPCs) are the predominant plant sphingolipids. Sphingomyelin, with phosphocholine as the polar head group, is the major sphingolipid in animals. Yeast contains predominantly inositolphosphoceramides (reviewed in [PMID 20028469]. Some physiological roles of sphingolipids have been determined. Ceramides have been well known as inducers of programmed cell death in animal cells, and the same role was evidenced in plants (reviewed in [PMID 20028469]). In plants, GIPCs are involved in maintaining Golgi and ER integrity, in symbiosis, and function as GPI anchors for proteins (reviewed in [PMID 20028469]). Glycosylsphingolipids play roles in increasing plasma membrane stability, reducing ion permeability and pathogenesis. They were also implicated in chilling and freezing tolerance, as well as drought tolerance in plants (reviewed in [PMID 20028469]). Free LCBs (sphingoids) and phosphorylated LCBs (LCB-Ps, sphingoid 1-phosphates) were implicated as mediators of cellular responses. Like ceramides, LCBs were shown to promote programmed cell death in mammalian and plant cells. LCB-Ps were shown to be signaling intermediates in various cellular responses such as proliferation, differentiation, and cytoskeleton organization (reviewed in [PMID 20028469]). About This Pathway Ceramides are degraded by ceramidases. Ceramidases hydrolyze the N-acyl linkage between the long chain bases and the fatty acyl moieties. Ceramidases have been well characterized from human, yeast and a number of other organisms. The only characterized plant ceramidase is a rice ceramidase which however did not act with any of the predominant plant ceramides in vitro [PMID 18547394]. Expressing the rice ceramidase in a yeast mutant increased the yeast endogenous phytoceramide level, which indicated a reverse ceramidase activity of the rice enzyme. The in planta role of this plant ceramidase is unclear. Free long chain bases liberated from ceramides are further degraded into corresponding aldehydes and a phosphorylethanolamine via the intermediate long chain base 1-phosphates.
